Organism: Thiobaca trueperi. Proteins placed by automatic annotation (unreviewed entries).

Member: S-methyl-5'-thioinosine phosphorylase (EC 2.4.2.44). Genes: EDC35_1055 (A0A4R3MXP6)
  S-methyl-5'-thioinosine + phosphate = 5-(methylsulfanyl)-alpha-D-ribose 1-phosphate + hypoxanthine [RHEA:30643]

Pathway: purine nucleoside salvage (purine metabolism) in Thiobaca trueperi.
